EMBL GEMs Paracoccus saliphilus DSM 18447: Aromatic Compounds Degradation, B Ketoadipate pathway
Organism: Paracoccus saliphilus DSM 18447
13 reactions and 10 genes.
The model file names no subsystems; reactions are grouped by the subsystem or pathway that their identifiers have in BiGG, VMH, KEGG or MetaCyc, so a group may be only a fragment of its pathway.

reaction | equation | compartment | EC | gene rule | PMID
4HBHYOX: 4 hydroxybenzoate NADPHoxygen oxidoreductase  3 hydroxylating | 4-Hydroxybenzoate + H+ + NADPH + O2 → H2O + NADP+ + 3,4-Dihydroxybenzoate | cytosol | 1.14.13.33 | WP_076527807.1 | -
PCADYOX: Protocatechuate 3 4 dioxygenase | O2 + 3,4-Dihydroxybenzoate → 2 H+ + Cis,cis-Butadiene-1,2,4-tricarboxylate | cytosol | 1.13.11.3 | WP_076527800.1 and WP_076527801.1 | -
MUCCY_kt: MUCCY kt | H+ + Cis,cis-Butadiene-1,2,4-tricarboxylate → 4-Carboxymuconolactone | cytosol | 5.5.1.2 | WP_076527795.1 | -
4CMLCL_kt: 4CMLCL kt | H+ + 4-Carboxymuconolactone → CO2 + 5-Oxo-4,5-dihydrofuran-2-acetate | cytosol | 4.1.1.44 | WP_076527803.1 | -
OXOAEL: 3-oxoadipate enol-lactone hydrolase | H2O + 5-Oxo-4,5-dihydrofuran-2-acetate → H+ + 3-Oxoadipate | cytosol | 3.1.1.24 | WP_076527805.1 | -
3OADPCOAT: 3-oxoadipate CoA-transferase | Succinyl-CoA + 3-Oxoadipate → 3-Oxoadipyl-CoA + Succinate | cytosol | 2.8.3.6 | WP_076523238.1 and WP_076524001.1 | -
CAFFCOA: Feruloyl coenzyme A synthetase  AMP forming | ATP + CoA + 3,4-Dihydroxy-trans-cinnamate → AMP + Diphosphate + Caffeoyl-CoA | cytosol | 6.2.1.12 | WP_076528311.1 | -
CACOAHA: Enoyl CoA hydratasealdolase | H2O + Caffeoyl-CoA → Acetyl-CoA + 3,4-dihydroxybenzaldehyde | cytosol | - | - | -
VNDH_3: VNDH 3 | H2O + NAD+ + 3,4-dihydroxybenzaldehyde → 2 H+ + NADH + 3,4-Dihydroxybenzoate | cytosol | - | WP_076527061.1 | -
FERULCOAS: Feruloyl coenzyme A synthetase  AMP forming | ATP + CoA + Ferulate → AMP + Diphosphate + Feruloyl-CoA | cytosol | 6.2.1.34 | WP_076528311.1 | -
FCOAHA: Enoyl coa hydratasealdolase | H2O + Feruloyl-CoA → Acetyl-CoA + Vanillin | cytosol | 4.1.2.41 | - | -
VNDH: VanillinNAD oxidoreductase | H2O + NAD+ + Vanillin → 2 H+ + NADH + Vanillate | cytosol | 1.2.1.67 | WP_076527061.1 | -
VNTDM: Vanillateoxygen oxidoreductase  demethylating | H+ + NADH + O2 + Vanillate → Formaldehyde + H2O + NAD+ + 3,4-Dihydroxybenzoate | cytosol | 1.14.13.82 | - | -

Genes: WP_076523238.1, WP_076524001.1, WP_076527803.1, WP_076527807.1, WP_076528311.1, WP_076527795.1, WP_076527805.1, WP_076527800.1, WP_076527801.1, WP_076527061.1